Glyoxylate cycle in Salmonella enterica subsp. arizonae serovar 62:z4,z23:-

Class: Carbohydrate metabolism. Proteins placed by automatic annotation (unreviewed entries).

Sub-pathway: (S)-malate from isocitrate
Step 2 of 2: malate synthase (EC 2.3.3.9). Genes: SARI_03473 (A9MHB9)
  glyoxylate + acetyl-CoA + H2O = (S)-malate + CoA + H(+) [RHEA:18181]
